Organism: Mesorhizobium kowhaii. Proteins placed by automatic annotation (unreviewed entries).

Sub-pathway: glycolate from 2-phosphoglycolate
Step 1 of 1: phosphoglycolate phosphatase (EC 3.1.3.18). Genes: B5V02_32830 (A0A2W7BV02)
  2-phosphoglycolate + H2O = glycolate + phosphate [RHEA:14369]

Pathway: glycolate biosynthesis (organic acid metabolism) in Mesorhizobium kowhaii.
